Organism: Ciona intestinalis. Proteins placed by automatic annotation (unreviewed entries).

Sub-pathway: UDP-alpha-D-xylose from UDP-alpha-D-glucuronate
Step 1 of 1: UDP-glucuronate decarboxylase (EC 4.1.1.35). Genes: ENSCING00000024012.1 (H2XQR7)
  UDP-alpha-D-glucuronate + H(+) = UDP-alpha-D-xylose + CO2 [RHEA:23916]

Pathway: UDP-alpha-D-xylose biosynthesis (nucleotide-sugar biosynthesis) in Ciona intestinalis.
